Pathway: ECM-receptor interaction - Carassius gibelio (silver crucian carp)
KEGG pathway cgib04512
Organism: Carassius gibelio (silver crucian carp) (Eukaryotes > Animals > Fishes > Cypriniformes)
The steps and any description are KEGG's general ones. This genome's genes are matched to them by orthology.
Class: Environmental Information Processing > Signaling molecules and interaction

Interactions and regulation (reference wiring, genes placed by orthology)
Key: -> activation, -| inhibition, => induced expression, =| repressed expression, --- binding, -+- dissociation, ..> indirect effect, -/- lost interaction, ... state change.
col1a2 group (col1a2, col1a1a, col1a1b, col2a1a, col2a1b, col4a4, col4a3, col6a3, col6a2, col6a4a, 127946536 [COL1A], 127968702 [COL1A], 127979389 [COL1A], 128018735 [COL2A], 127961635 [COL4A], 127961637 [COL4A], 127965232 [COL4A], 127965233 [COL4A], 128017725 [COL4A], 128017726 [COL4A], 128019449 [COL4A], 128019450 [COL4A], 128028831 [COL4A], 127967925 [COL6A], 127967951 [COL6A], 128019791 [COL6A], 128022168 [COL6A], 128022815 [COL6A], 128025902 [COL6A], 128025903 [COL6A], 128030492 [COL6A], 127935078 [COL9A], 127944818 [COL9A], 128011277 [COL9A]) -> the complex of itgb1a group (itgb1a, 127934554 [ITGB1], 127951055 [ITGB1], 128013198 [ITGB1]) + itga1/128021397 [ITGA1]
lamb1b group (lamb1b, lama4, lamb3, lamb4, lamc3, 127951242 [LAMC1], 127944646 [LAMA3_5], si:ch211-241e1.3, 128011066 [LAMA3_5], 128024119 [LAMA3_5], 128011786 [LAMB2]) -> the complex of itgb1a group + itga1/128021397 [ITGA1]
col1a2 group -> the complex of itga2.2/128021398 [ITGA2]/128021401 [ITGA2] + itgb1a group
lamb1b group -> the complex of itga2.2/128021398 [ITGA2]/128021401 [ITGA2] + itgb1a group
127965162 [FN1]/128019622 [FN1] -> the complex of itga8 + itgb1a group
vtna/127985642 [VTN] -> the complex of itga8 + itgb1a group
tnca group (tnca, 127934884 [TN], 127951229 [TN], 127951231 [TN], 127958492 [TN], 128009262 [TN], 128014854 [TN], 128030896 [TN], 128030919 [TN]) -> the complex of itga8 + itgb1a group
vtna/127985642 [VTN] -> the complex of itgav/128019659 [ITGAV] + itgb3a group (itgb3a, 127947213 [ITGB3], 127969468 [ITGB3], 128025295 [ITGB3])
127965162 [FN1]/128019622 [FN1] -> the complex of itgav/128019659 [ITGAV] + itgb3a group
127934369 [VWF] -> the complex of itgav/128019659 [ITGAV] + itgb3a group
col1a2 group -> cd44b/128014315 [CD44]
cd44b/128014315 [CD44] is linked to Hyaluronic acid via Hyaluronic acid
127965162 [FN1]/128019622 [FN1] -> cd44b/128014315 [CD44]
lamb1b group -> cd44b/128014315 [CD44]
lamb1b group -> the complex of itga3b group (itga3b, 127950869 [ITGA3], 127952897 [ITGA3], 127952898 [ITGA3], 128024992 [ITGA3]) + itgb1a group
127977511 [RELN] -> the complex of itga3b group + itgb1a group
thbs4b group (thbs4b, thbs4a, comp, thbs2a, thbs3a, thbs3b, 127933159 [THBS1], 127938619 [THBS1], 127976786 [THBS1], 127983957 [THBS1], 127935629 [THBS2S], 127969458 [THBS2S], 127986624 [THBS2S], 127998385 [THBS2S], 128025368 [THBS2S], 128026050 [THBS2S]) -> the complex of itga3b group + itgb1a group
col1a2 group -> the complex of itga3b group + itgb1a group
tnca group -> the complex of 127970008 [ITGA9] + itgb1a group
col1a2 group -> the complex of 127970008 [ITGA9] + itgb1a group
lamb1b group -> the complex of 127970008 [ITGA9] + itgb1a group
tnca group -> the complex of itgav/128019659 [ITGAV] + itgb3a group
thbs4b group -> the complex of itgav/128019659 [ITGAV] + itgb3a group
vtna/127985642 [VTN] -> itgb3a group
127965162 [FN1]/128019622 [FN1] -> itgb3a group
127934369 [VWF] -> itgb3a group
thbs4b group -> itgb3a group
lamb1b group -> sv2ca group (sv2ca, 127942346 [SV2], 127946931 [SV2], 127947309 [SV2], 127961358 [SV2], 127975398 [SV2], 127985437 [SV2], 128013888 [SV2], 128017333 [SV2], 128030368 [SV2])
127965162 [FN1]/128019622 [FN1] -> the complex of itga3b group + itgb1a group
127965162 [FN1]/128019622 [FN1] -> the complex of 127964762 [ITGA4]/128020130 [ITGA4] + itgb1a group
col1a2 group -> the complex of itga10 + itgb1a group
col1a2 group -> itgb1a group
127965162 [FN1]/128019622 [FN1] -> the complex of itgav/128019659 [ITGAV] + itgb1a group
vtna/127985642 [VTN] -> the complex of itgav/128019659 [ITGAV] + 128019734 [ITGB5]
127965162 [FN1]/128019622 [FN1] -> the complex of 127968134 [ITGB6]/128022455 [ITGB6] + itgav/128019659 [ITGAV]
thbs4b group -> cd36/127956719 [CD36]
127934369 [VWF] -> the complex of 127944712 [GP9] + gp1bb + 128012065 [GP1BA] + 127943047 [GP5]/127988381 [GP5]
127965162 [FN1]/128019622 [FN1] -> the complex of 127945123 [ITGA5]/128011333 [ITGA5] + itgb1a group
lamb1b group -> the complex of itga6b group (itga6b, itga6a, itga6l, 127965251 [ITGA6], 128015693 [ITGA6]) + itgb1a group
vtna/127985642 [VTN] -> the complex of itgav/128019659 [ITGAV] + itgb1a group
tnca group -> the complex of 127968134 [ITGB6]/128022455 [ITGB6] + itgav/128019659 [ITGAV]
col1a2 group -> the complex of itgb8/127934838 [ITGB8] + itgav/128019659 [ITGAV]
127965162 [FN1]/128019622 [FN1] -> the complex of itgb8/127934838 [ITGB8] + itgav/128019659 [ITGAV]
lamb1b group -> the complex of itgb8/127934838 [ITGB8] + itgav/128019659 [ITGAV]
lamb1b group -> the complex of itga7 + itgb1a group
127965162 [FN1]/128019622 [FN1] -> the complex of 127964762 [ITGA4]/128020130 [ITGA4] + 127959758 [ITGB7]/128015750 [ITGB7]
vtna/127985642 [VTN] -> the complex of itgb8/127934838 [ITGB8] + itgav/128019659 [ITGAV]
lamb1b group -> the complex of itgb4/128018886 [ITGB4] + itga6b group
127971916 [HMMR]/128027308 [HMMR] is linked to Hyaluronic acid via Hyaluronic acid

Genes
127934369: von Willebrand factor-like [K03900]
127935629: thrombospondin-3b-like isoform X1 [K04659]
thbs4b (127942340): thrombospondin-4-B [K04659]
thbs4a (127957794): thrombospondin-4a [K04659]
comp (127968272): cartilage oligomeric matrix protein [K04659]
127969458: thrombospondin-2-like isoform X1 [K04659]
thbs2a (127970339): thrombospondin-2 [K04659]
thbs3a (127975466): thrombospondin-3a [K04659]
thbs3b (127979684): thrombospondin-3b isoform X1 [K04659]
127986624: thrombospondin-4-B-like [K04659]
127998385: thrombospondin-4-B-like [K04659]
128025368: thrombospondin-2-like [K04659]
128026050: thrombospondin-2-like isoform X1 [K04659]
127951242: laminin subunit gamma-1 [K05635]
lamb1b (127970919): LOW QUALITY PROTEIN: laminin subunit beta-1b [K05636]
127965162: fibronectin-like isoform X1 [K05717]
128019622: fibronectin-like isoform X1 [K05717]
127934554: integrin beta-1-A-like isoform X1 [K05719]
itgb1a (127946447): integrin beta-1a isoform X1 [K05719]
127951055: integrin beta-1-like isoform X1 [K05719]
128013198: integrin beta-1-like isoform X1 [K05719]
col1a2 (127935260): collagen alpha-2(I) chain [K06236]
127946536: collagen alpha-1(I) chain-like [K06236]
col1a1a (127951946): collagen, type I, alpha 1a isoform X1 [K06236]
127968702: collagen alpha-1(I) chain-like [K06236]
127979389: collagen alpha-2(I) chain-like [K06236]
col1a1b (128025089): collagen, type I, alpha 1b [K06236]
127961635: collagen alpha-6(IV) chain-like isoform X1 [K06237]
127961637: collagen alpha-5(IV) chain-like [K06237]
127965232: collagen alpha-2(IV) chain-like [K06237]
127965233: collagen alpha-1(IV) chain-like [K06237]
col4a4 (127972637): collagen alpha-4(IV) chain isoform X1 [K06237]
col4a3 (127972640): collagen alpha-5(IV) chain [K06237]
128017725: collagen alpha-6(IV) chain-like isoform X1 [K06237]
128017726: collagen alpha-5(IV) chain-like [K06237]
128019449: collagen alpha-2(IV) chain-like [K06237]
128019450: collagen alpha-1(IV) chain-like [K06237]
128028831: collagen alpha-4(IV) chain-like [K06237]
col6a3 (127965267): collagen alpha-3(VI) chain isoform X1 [K06238]
127967925: collagen alpha-1(VI) chain-like [K06238]
127967951: collagen alpha-1(VI) chain-like [K06238]
col6a2 (127968370): collagen alpha-2(VI) chain isoform X1 [K06238]
col6a4a (127975546): collagen alpha-6(VI) chain [K06238]
128019791: collagen alpha-3(VI) chain isoform X1 [K06238]
128022168: collagen alpha-2(VI) chain-like isoform X1 [K06238]
128022815: LOW QUALITY PROTEIN: collagen alpha-1(VI) chain-like [K06238]
128025902: collagen alpha-6(VI) chain [K06238]
128025903: collagen alpha-6(VI) chain-like [K06238]
128030492: collagen alpha-6(VI) chain-like [K06238]
127944646: laminin, alpha 3/5 [K06240]
si:ch211-241e1.3 (127950794): laminin, alpha 3/5 [K06240]
128011066: laminin, alpha 3/5 [K06240]
128024119: laminin, alpha 3/5 [K06240]
lama4 (127983993): laminin, alpha 4 [K06241]
128011786: laminin subunit beta-1-like [K06243]
lamb3 (127987686): laminin, beta 3 [K06244]
lamb4 (128014189): laminin, beta 4 [K06245]
lamc3 (127958458): laminin, gamma 3 [K06247]
127977511: reelin-like isoform X1 [K06249; EC 3.4.21.-]
vtna (127972405): vitronectin a [K06251]
127985642: vitronectin-like [K06251]
127934884: tenascin isoform X1 [K06252]
127951229: tenascin-R-like isoform X1 [K06252]
127951231: tenascin-N-like isoform X1 [K06252]
tnca (127957732): tenascin isoform X1 [K06252]
127958492: tenascin-like isoform X1 [K06252]
128009262: tenascin-like isoform X1 [K06252]
128014854: tenascin-like [K06252]
128030896: tenascin-R-like isoform X1 [K06252]
128030919: tenascin-N-like [K06252]
127944213: basement membrane-specific heparan sulfate proteoglycan core protein-like isoform X1 [K06255]
hspg2 (128012077): basement membrane-specific heparan sulfate proteoglycan core protein isoform X1 [K06255]
cd44b (127947402): CD44 antigen isoform X1 [K06256]
128014315: CD44 antigen-like [K06256]
127942346: synaptic vesicle glycoprotein 2C-like [K06258]
127946931: synaptic vesicle glycoprotein 2B-like [K06258]
127947309: synaptic vesicle glycoprotein 2B-like [K06258]
sv2ca (127957146): synaptic vesicle glycoprotein 2Ca [K06258]
127961358: synaptic vesicle glycoprotein 2B-like [K06258]
127975398: synaptic vesicle glycoprotein 2A-like [K06258]
127985437: synaptic vesicle glycoprotein 2C-like [K06258]
128013888: synaptic vesicle glycoprotein 2B-like [K06258]
128017333: synaptic vesicle glycoprotein 2B-like [K06258]
128030368: synaptic vesicle glycoprotein 2A-like [K06258]
127956719: platelet glycoprotein 4-like [K06259]
cd36 (127973008): platelet glycoprotein 4 [K06259]
127943047: LOW QUALITY PROTEIN: platelet glycoprotein V-like [K06260]
127988381: platelet glycoprotein V [K06260]
128012065: platelet glycoprotein Ib alpha chain [K06261]
gp1bb (128019016): platelet glycoprotein Ib beta chain [K06262]
127944712: platelet glycoprotein IX-like [K06263]
127971916: hyaluronan mediated motility receptor-like isoform X1 [K06267]
128027308: hyaluronan mediated motility receptor-like isoform X1 [K06267]
itga1 (127966652): integrin alpha-1 [K06480]
128021397: integrin alpha-1-like isoform X1 [K06480]
itga2.2 (127966649): integrin alpha-2 isoform X1 [K06481]
128021398: integrin alpha-2-like [K06481]
128021401: integrin alpha-2-like [K06481]
127950869: integrin alpha-3-like [K06482]
127952897: integrin alpha-3-like [K06482]
127952898: integrin alpha-3-like isoform X1 [K06482]
itga3b (127969192): integrin alpha-3b [K06482]
128024992: integrin alpha-3-like isoform X1 [K06482]
127964762: integrin alpha-4-like [K06483]
128020130: integrin alpha-4-like [K06483]
127945123: integrin alpha-5-like [K06484]
128011333: integrin alpha-5-like [K06484]
itga6b (127948673): integrin alpha-6b isoform X1 [K06485]
127965251: integrin alpha-6-like isoform X1 [K06485]
128015693: integrin alpha-6-like isoform X1 [K06485]
itga6a (128019613): integrin alpha-6 isoform X1 [K06485]
itga6l (128027488): integrin alpha-6 [K06485]
itgav (127964455): integrin alpha-V [K06487]
128019659: integrin alpha-V-like isoform X1 [K06487]
127947213: integrin beta-3-like [K06493]
itgb3a (127953626): integrin beta-3a [K06493]
127969468: integrin beta-3-like [K06493]
128025295: LOW QUALITY PROTEIN: integrin beta-3-like [K06493]
itgb4 (127963272): integrin beta-4 isoform X1 [K06525]
128018886: integrin beta-4-like [K06525]
itga7 (127968621): integrin alpha-7 [K06583]
itga8 (127975183): integrin alpha-8 [K06584]
127970008: integrin alpha-9-like [K06585]
itga10 (127975403): integrin alpha-10 [K06586]
128019734: integrin beta-5-like isoform X1 [K06588]
127968134: integrin beta-6-like [K06589]
128022455: integrin beta-6-like [K06589]
127959758: integrin beta-7-like [K06590]
128015750: integrin beta-7-like [K06590]
127934838: integrin beta-8-like [K06591]
itgb8 (127979757): integrin beta-8 [K06591]
127935078: collagen alpha-2(IX) chain-like [K08131]
127944818: collagen alpha-3(IX) chain-like [K08131]
128011277: collagen alpha-3(IX) chain-like [K08131]
127933159: thrombospondin-1-like [K16857]
127938619: thrombospondin-1-like [K16857]
127976786: thrombospondin-1-like [K16857]
127983957: thrombospondin-1-like [K16857]
col2a1a (127963565): collagen, type II, alpha 1a isoform X1 [K19719]
col2a1b (127967797): collagen, type II, alpha 1b isoform X1 [K19719]
128018735: collagen alpha-1(II) chain-like isoform X1 [K19719]
